Metabolic network maranas_iVS941_2 of Methanosarcina acetivorans (strain ATCC 35395 / DSM 2834 / JCM 12185 / C2A): one group of reactions.

- Prephenate dehydrogenase (PPND): NAD(+) + prephenate => NADH + CO2 + 3-(4-hydroxyphenyl)pyruvate [cytoplasm]
- Precorrin-6A reductase (CPC6R): NADPH + Cobalt-precorrin 6 => NADP(+) + precorrin-6B [cytoplasm]
- protoporphyrinogen oxidase (R03222): 2 protoporphyrin IX + 6 H2O <=> 2 protoporphyrinogen IX + 3 O2 [cytoplasm]
- Sirohydrochlorin dehydrogenase (NAD) (SHCHD2): NAD(+) + Dihydrosirohydrochlorin => NADH + 2 H(+) + sirohydrochlorin [cytoplasm]

Group: Oxidoreductases: acting on the CH-CH group of donors (EC 1.3)
